Mismatch repair - Hymenobacter weizhouensis
KEGG pathway hyu03430
Organism: Hymenobacter weizhouensis (Prokaryotes > Bacteria > Bacteroidota > Hymenobacter)
The steps and any description are KEGG's general ones. This genome's genes are matched to them by orthology.
Only part of this genome's gene assignments is listed here.
Class: Genetic Information Processing > Replication and repair

DNA mismatch repair (MMR) is a highly conserved biological pathway that plays a key role in maintaining genomic stability. MMR corrects DNA mismatches generated during DNA replication, thereby preventing mutations from becoming permanent in dividing cells. MMR also suppresses homologous recombination and was recently shown to play a role in DNA damage signaling. Defects in MMR are associated with genome-wide instability, predisposition to certain types of cancer including HNPCC, resistance to certain chemotherapeutic agents, and abnormalities in meiosis and sterility in mammalian systems. The Escherichia coli MMR pathway has been extensively studied and is well characterized. In E. coli, the mismatch-activated MutS-MutL-ATP complex licenses MutH to incise the nearest unmethylated GATC sequence. UvrD and an exonuclease generate a gap. This gap is filled by pol III and DNA ligase. The GATC sites are then methylated by Dam. Several human MMR proteins have been identified based on their homology to E. coli MMR proteins. These include human homologs of MutS and MutL. Although E. coli MutS and MutL proteins are homodimers, human MutS and MutL homologs are heterodimers. The role of hemimethylated dGATC sites as a signal for strand discrimination is not conserved from E. coli to human. Human MMR is presumed to be nick-directed in vivo, and is thought to discriminate daughter and template strands using a strand-specific nick.

Genes:
- ligA (OIS53_05120): DNA ligase (NAD+) [K01972; EC 6.5.1.2]
- dnaE (OIS53_19465): DNA polymerase III subunit alpha [K02337; EC 2.7.7.7]
- dnaN (OIS53_06905): DNA polymerase III subunit beta [K02338; EC 2.7.7.7]
- dnaX (OIS53_11150): DNA polymerase III subunit gamma/tau [K02343; EC 2.7.7.7]
- mutS (OIS53_17205): DNA mismatch repair protein MutS [K03555]
- mutL (OIS53_09950): DNA mismatch repair protein MutL [K03572]
- xseA (OIS53_09585): exodeoxyribonuclease VII large subunit [K03601; EC 3.1.11.6]
- xseB (OIS53_09590): exodeoxyribonuclease VII small subunit [K03602; EC 3.1.11.6]
- recJ (OIS53_14565): single-stranded-DNA-specific exonuclease [K07462; EC 3.1.-.-]
